Hexose metabolism in Phocaeicola coprophilus DSM 18228 = JCM 13818

Class: Carbohydrate metabolism. Proteins placed by automatic annotation (unreviewed entries).

Member: aldose 1-epimerase (EC 5.1.3.3). Genes: BACCOPRO_03367 (S0FC17)
  alpha-D-glucose = beta-D-glucose [RHEA:10264]
